palmitate biosynthesis III

Organism: Chromochloris zofingiensis
Source: CzofingiensisCyc enzyme list, placed on PMN pathways by enzyme name (computationally predicted pathway/genome database)

Identifier: PWY-8279
Pathway class: Palmitate Biosynthesis
Linked pathways: an acetoacetyl-[acp] -> fatty acid biosynthesis initiation I
Evidence in the reference record: computational

Reactions in order:
1. an acetoacetyl-[acp] + NADPH + H+ => a (3R)-3-hydroxybutanoyl-[acp] + NADP+ (EC 1.1.1.100; RXN-9514)
   no enzyme is linked to this step in the database
2. a (3R)-3-hydroxybutanoyl-[acp] => H2O + a (2E)-but-2-enoyl-[acp] (EC 4.2.1.59; 4.2.1.58-RXN)
   no enzyme is linked to this step in the database
3. a (2E)-but-2-enoyl-[acp] + NADPH + H+ => a butanoyl-[acp] + NADP+ (EC 1.3.1.39, 1.3.1.10; RXN-9515)
   no enzyme is linked to this step in the database
4. a butanoyl-[acp] + a malonyl-[acp] + H+ => a 3-oxohexanoyl-[acp] + CO2 + a soluble [acyl-carrier protein] (EC 2.3.1.179, 2.3.1.41; RXN-9516)
   no enzyme is linked to this step in the database
5. a 3-oxohexanoyl-[acp] + NADPH + H+ => a (3R)-3-hydroxyhexanoyl-[acp] + NADP+ (EC 1.1.1.100; RXN-9518)
   no enzyme is linked to this step in the database
6. a (3R)-3-hydroxyhexanoyl-[acp] => a (2E)-hex-2-enoyl-[acp] + H2O (EC 4.2.1.59; RXN-9520)
   no enzyme is linked to this step in the database
7. a (2E)-hex-2-enoyl-[acp] + NADPH + H+ => a hexanoyl-[acp] + NADP+ (EC 1.3.1.39, 1.3.1.10; RXN-9521)
   no enzyme is linked to this step in the database
8. a hexanoyl-[acp] + a malonyl-[acp] + H+ => a 3-oxooctanoyl-[acp] + CO2 + a soluble [acyl-carrier protein] (EC 2.3.1.179, 2.3.1.41; RXN-9523)
   no enzyme is linked to this step in the database
9. a 3-oxooctanoyl-[acp] + NADPH + H+ => a (3R)-3-hydroxyoctanoyl-[acp] + NADP+ (EC 1.1.1.100; RXN-9524)
   no enzyme is linked to this step in the database
10. a (3R)-3-hydroxyoctanoyl-[acp] => a (2E)-oct-2-enoyl-[acp] + H2O (EC 4.2.1.59; 4.2.1.59-RXN)
   no enzyme is linked to this step in the database
11. a (2E)-oct-2-enoyl-[acp] + NADPH + H+ => an octanoyl-[acp] + NADP+ (EC 1.3.1.39, 1.3.1.10; RXN-9526)
   no enzyme is linked to this step in the database
12. an octanoyl-[acp] + a malonyl-[acp] + H+ => a 3-oxodecanoyl-[acp] + CO2 + a soluble [acyl-carrier protein] (EC 2.3.1.179, 2.3.1.41; RXN-9527)
   no enzyme is linked to this step in the database
13. a 3-oxodecanoyl-[acp] + NADPH + H+ => a (3R)-3-hydroxydecanoyl-[acp] + NADP+ (EC 1.1.1.100; RXN-9528)
   no enzyme is linked to this step in the database
14. a (3R)-3-hydroxydecanoyl-[acp] => a (2E)-dec-2-enoyl-[acp] + H2O (EC 4.2.1.59; RXN-9655)
   no enzyme is linked to this step in the database
15. a (2E)-dec-2-enoyl-[acp] + NADPH + H+ => a decanoyl-[acp] + NADP+ (EC 1.3.1.104, 1.3.1.10, 1.3.1.39; RXN-9530)
   no enzyme is linked to this step in the database
16. a decanoyl-[acp] + a malonyl-[acp] + H+ => a 3-oxododecanoyl-[acp] + CO2 + a soluble [acyl-carrier protein] (EC 2.3.1.179, 2.3.1.41; RXN-9531)
   no enzyme is linked to this step in the database
17. a 3-oxododecanoyl-[acp] + NADPH + H+ => a (3R)-3-hydroxydodecanoyl-[acp] + NADP+ (EC 1.1.1.100; RXN-9532)
   no enzyme is linked to this step in the database
18. a (3R)-3-hydroxydodecanoyl-[acp] => a (2E)-dodec-2-enoyl-[acp] + H2O (EC 4.2.1.59; RXN-9533)
   no enzyme is linked to this step in the database
19. a (2E)-dodec-2-enoyl-[acp] + NADPH + H+ => a dodecanoyl-[acp] + NADP+ (EC 1.3.1.104, 1.3.1.10, 1.3.1.39; RXN-9534)
   no enzyme is linked to this step in the database
20. a dodecanoyl-[acp] + a malonyl-[acp] + H+ => a 3-oxotetradecanoyl-[acp] + CO2 + a soluble [acyl-carrier protein] (EC 2.3.1.41, 2.3.1.179; RXN-9535)
   no enzyme is linked to this step in the database
21. a 3-oxotetradecanoyl-[acp] + NADPH + H+ => a (3R)-3-hydroxytetradecanoyl-[acp] + NADP+ (EC 1.1.1.100; RXN-9536)
   no enzyme is linked to this step in the database
22. a (3R)-3-hydroxytetradecanoyl-[acp] => a (2E)-tetradec-2-enoyl-[acp] + H2O (EC 4.2.1.59; RXN-9537)
   no enzyme is linked to this step in the database
23. a (2E)-tetradec-2-enoyl-[acp] + NADPH + H+ => a myristoyl-[acp] + NADP+ (EC 1.3.1.104, 1.3.1.10, 1.3.1.39; RXN-9538)
   no enzyme is linked to this step in the database
24. a myristoyl-[acp] + a malonyl-[acp] + H+ => a 3-oxohexadecanoyl-[acp] + CO2 + a soluble [acyl-carrier protein] (EC 2.3.1.179, 2.3.1.41; RXN-9539)
   no enzyme is linked to this step in the database
25. a 3-oxohexadecanoyl-[acp] + NADPH + H+ => a (3R)-3-hydroxyhexadecanoyl-[acp] + NADP+ (EC 1.1.1.100; RXN-9540)
   no enzyme is linked to this step in the database
26. a (3R)-3-hydroxyhexadecanoyl-[acp] => H2O + a (2E)-hexadec-2-enoyl-[acp] (EC 4.2.1.59; 4.2.1.61-RXN)
   no enzyme is linked to this step in the database
27. a (2E)-hexadec-2-enoyl-[acp] + NADPH + H+ => a palmitoyl-[acp] + NADP+ (EC 1.3.1.104, 1.3.1.10, 1.3.1.39; RXN-9542)
   no enzyme is linked to this step in the database
28. a palmitoyl-[acp] + H2O => palmitate + a soluble [acyl-carrier protein] + H+ (EC 3.1.2.14; RXN-9549)
   no enzyme is linked to this step in the database
29. palmitate + coenzyme A + ATP => palmitoyl-CoA + diphosphate + AMP (EC 6.2.1.3; RXN-9623)
   enzyme: palmitate-CoA ligase, encoded by Cz07g22230, Cz01g36150, Cz11g20120, Cz12g27140, Cz05g30060

Genes (5): Cz07g22230, Cz01g36150, Cz11g20120, Cz12g27140, Cz05g30060
